MapMan bin: protein > postranslational modification
Species: Eucalyptus grandis
Database: MapMan bin assignment (MapMan 3, Phytozome 201)
Identifier: 29.4
Parent bin: protein
Child terms with annotated genes: protein > postranslational modification > kinase (528)
Further genes annotated only to more specific terms: 528

Genes assigned to this bin (479):
XM_030628999.1, LOC104430701, LOC104422865, EUGRSUZ_L02203, EUGRSUZ_J02379, EUGRSUZ_G01105, LOC104437176, EUGRSUZ_C00711, LOC104443843, LOC104454077, LOC104414765, LOC104418561, LOC104426950, LOC104454324, EUGRSUZ_C01141, LOC104422848, EUGRSUZ_E01550, EUGRSUZ_J00858, LOC104426724, LOC104441681, LOC104432687, LOC104439894, EUGRSUZ_J02545, EUGRSUZ_C02116, LOC104454477,
LOC104442352, LOC104432277, LOC104448441, LOC104442471, LOC104441783, EUGRSUZ_L01984, EUGRSUZ_E03542, EUGRSUZ_C01997, LOC104416909, EUGRSUZ_H03684, LOC104438253, LOC104430636, LOC104450473, EUGRSUZ_J02544, EUGRSUZ_C01879, LOC104432690, LOC104448049, LOC104425672, EUGRSUZ_D01405, LOC104430749, LOC104449518, LOC104437925, LOC104433636, LOC104419062, LOC104425519,
EUGRSUZ_G01369, LOC104425378, LOC104419976, LOC104439953, EUGRSUZ_L02279, LOC104417051, LOC104441804, LOC104437648, EUGRSUZ_C02042, LOC104441973, LOC104418601, LOC104442054, LOC104452987, LOC104453001, LOC104457376, LOC104445002, XM_030650855.1, LOC104450793, LOC104418449, LOC104424162, EUGRSUZ_E03547, LOC104438978, EUGRSUZ_C00717, LOC104456893, EUGRSUZ_A00691,
LOC104452818, LOC104445710, LOC104415891, LOC104434146, LOC104414561, LOC104420112, EUGRSUZ_C02113, EUGRSUZ_G00623, LOC104445937, EUGRSUZ_D02232, LOC104453435, LOC104424606, EUGRSUZ_B02819, LOC104450269, LOC104422547, LOC104436459, EUGRSUZ_J02112, LOC104416095, LOC104423081, LOC104425377, EUGRSUZ_L03057, EUGRSUZ_G00627, LOC108956670, LOC104438068, LOC104436151,
LOC104418565, LOC104437865, EUGRSUZ_H00591, LOC104449952, XM_030648600.1, EUGRSUZ_F00253, LOC104445423, LOC104445667, LOC104420854, LOC104452859, LOC104415268, LOC104438755, EUGRSUZ_L01479, LOC104423330, LOC104435733, LOC104448141, EUGRSUZ_C01523, LOC104422638, LOC104418559, LOC104414123, LOC104424005, LOC104436154, LOC104448006, LOC104443414, LOC104434997,
LOC104435245, XM_030630158.1, LOC104415235, LOC104415867, EUGRSUZ_H01182, LOC104456146, LOC104422610, LOC104450004, LOC104433648, LOC104414934, LOC104414480, LOC104436295, LOC104426428, LOC104432307, LOC104414820, LOC104414506, XM_030626324.1, LOC104440622, LOC104422847, EUGRSUZ_A00690, LOC104419657, XM_030634806.1, XM_030654121.1, XM_030640026.1, LOC104434079,
LOC104440878, LOC104414887, LOC104422309, LOC104418394, LOC104414598, LOC104450659, LOC104446669, EUGRSUZ_G00558, EUGRSUZ_G00632, LOC104437228, LOC104433366, LOC104450917, XM_030641474.1, LOC104439209, LOC104433787, LOC104453442, LOC104423236, LOC104453450, LOC104448033, EUGRSUZ_H03732, LOC104422644, LOC104454170, EUGRSUZ_C02083, LOC104422649, LOC104436794,
LOC104452027, LOC104424383, XM_030644016.1, LOC104424827, XM_030648478.1, LOC104429766, LOC104431221, LOC104440856, XM_030631183.1, LOC104419567, LOC104453002, LOC104450285, XM_030625488.1, LOC104420053, XM_030640681.1, EUGRSUZ_A00737, LOC104421359, LOC104452996, LOC104439208, LOC104415461, LOC104414886, LOC104424830, EUGRSUZ_L01483, LOC104425268, LOC104415719,
LOC104445573, EUGRSUZ_C00849, LOC104437105, LOC104426216, XM_030645665.1, XM_030652230.1, XM_030645361.1, LOC104454488, LOC104437393, LOC104449975, LOC104418978, EUGRSUZ_B03029, LOC104430115, EUGRSUZ_A00734, LOC104415553, XM_030642640.1, LOC104415491, LOC104450309, LOC104452685, LOC104448944, LOC104436263, LOC104422540, LOC104417619, XM_030647806.1, LOC104450727,
LOC104419253, LOC104456402, EUGRSUZ_J02543, LOC104449189, LOC104433497, LOC104425852, LOC104415362, LOC104437136, LOC104419221, LOC104449802, LOC104435030, LOC104420294, LOC104448875, LOC104438067, LOC104443613, XM_030647656.1, LOC104432530, XM_030627156.1, XM_030652580.1, LOC104422851, LOC104414640, EUGRSUZ_D02442, LOC104425009, LOC104433597, LOC104414514,
LOC104424318, LOC104448887, LOC104437299, EUGRSUZ_E02758, LOC104422870, LOC104456300, LOC104424753, LOC104422011, LOC104436757, LOC104452116, LOC104433288, LOC104447821, LOC104438475, LOC104424263, XM_030630069.1, LOC104436653, XM_030633171.1, LOC104446304, LOC104432941, EUGRSUZ_I00916, LOC104439940, LOC104452743, LOC104435382, EUGRSUZ_K00541, LOC104417952,
EUGRSUZ_G00631, LOC104438507, LOC104426317, LOC104434797, LOC104437702, LOC104422463, LOC104433954, LOC104438545, LOC104452740, EUGRSUZ_I02295, LOC104449912, LOC104436046, LOC104452518, LOC104433692, LOC104456809, EUGRSUZ_L03445, LOC104424732, LOC104454397, LOC104447952, EUGRSUZ_L01004, LOC104428139, LOC104449393, LOC104426405, LOC104442157, EUGRSUZ_C02978,
LOC104453150, EUGRSUZ_J02541, LOC104439951, LOC104421427, LOC104422222, EUGRSUZ_F00761, LOC104421421, LOC104415115, LOC104445794, LOC104425702, LOC104424925, LOC104435878, XM_030643827.1, EUGRSUZ_J01907, XM_030654931.1, EUGRSUZ_H03477, EUGRSUZ_G01407, EUGRSUZ_F00612, LOC104448874, EUGRSUZ_L00026, LOC104453495, LOC104414767, LOC104426634, LOC104423008, EUGRSUZ_J02411,
EUGRSUZ_F00961, LOC104424973, EUGRSUZ_F00613, LOC104456501, LOC104428127, LOC104425808, LOC104418170, LOC104421635, LOC104429082, LOC104430492, XM_030629730.1, LOC104432866, LOC104439207, EUGRSUZ_C02048, EUGRSUZ_F01977, LOC104436939, EUGRSUZ_L02278, LOC104453884, LOC104452513, LOC104432529, LOC104416030, LOC104448523, EUGRSUZ_J00639, EUGRSUZ_H03703, LOC104445999,
LOC104419274, LOC104446729, LOC104418737, EUGRSUZ_A00272, XM_030652156.1, EUGRSUZ_L02739, LOC104448473, LOC104444238, EUGRSUZ_C01522, LOC104418145, LOC104426109, EUGRSUZ_C02031, LOC104414507, LOC104426640, EUGRSUZ_L02805, EUGRSUZ_L02336, LOC104435296, LOC104422205, LOC104442191, LOC104447562, LOC104439950, LOC104453294, LOC104437975, LOC104449993, LOC104424810,
LOC104444809, LOC104445871, LOC104456808, LOC104436745, LOC104420009, EUGRSUZ_C02037, LOC104421282, LOC104441647, LOC104419049, LOC104417527, EUGRSUZ_F00222, LOC104450465, LOC104441710, EUGRSUZ_C02118, LOC104426183, EUGRSUZ_G00630, LOC104449519, EUGRSUZ_H01181, LOC104418564, LOC104420980, LOC104415647, LOC104418562, LOC104416081, EUGRSUZ_J02417, LOC104418766,
LOC104421100, LOC104426163, LOC104444877, LOC104434136, LOC104421633, LOC104437562, LOC104452744, EUGRSUZ_B01727, LOC104422674, LOC104456962, LOC104415974, LOC104445073, LOC104451051, LOC104417344, LOC104449609, XM_030645522.1, EUGRSUZ_G01100, LOC104441308, LOC104426641, XM_030636832.1, LOC104421796, LOC104438277, XM_030651995.1, XM_030655017.1, LOC104450116,
LOC104456599, LOC104429927, LOC104450828, LOC104448681, LOC104444482, LOC104418604, LOC104438657, LOC104446315, LOC104426471, LOC104418545, LOC104421283, LOC104442069, LOC104418560, XM_030633699.1, LOC104417647, LOC104419621, LOC104453889, LOC104445156, LOC104433487, LOC104418715, LOC104435982, XM_030648405.1, LOC104442707, LOC104426847, LOC104425779,
LOC104442006, LOC104441968, XM_030635130.1, LOC104436286, EUGRSUZ_E01158, LOC104429492, LOC104448614, LOC104433796, EUGRSUZ_C02977, LOC104434803, XM_030650478.1, EUGRSUZ_D00920, LOC104449352, LOC104434217, LOC104423968, LOC104425861, LOC104421192, LOC104436290, LOC104455907, LOC104433912, LOC104432769, EUGRSUZ_E00156, LOC104435879, LOC104422337, LOC104417667,
LOC104426840, EUGRSUZ_C02199, LOC104425950, LOC104414650
